Chlorocyclohexane and chlorobenzene degradation in Micromonospora sp. (strain L5)
Subsystem of Path2Models BMID000000140699, a genome-scale metabolic model of Micromonospora sp. (strain L5). It holds 8 reactions and 8 genes.
The model assigns no subsystems; reactions are grouped by the KEGG pathway of their KEGG reaction, so a group may be only a fragment of its pathway. Arrows are two-way because the pipeline did not curate directions.

- H2O + trans-dienelactone ⇌ H(+) + maleylacetate in the intracellular. 4-carboxymethylenebut-2-en-4-olide lactonohydrolase (EC 3.1.1.45), encoded by ML5_1145 or ML5_5078 or MetaCyc_GHVN_21_MONOMER or MetaCyc_GHVN_756_MONOMER or MetaCyc_GHVN_1162_MONOMER or MetaCyc_GHVN_1522_MONOMER.
- H2O + 4-carboxylatomethylenebut-2-en-4-olide ⇌ H(+) + maleylacetate in the intracellular. 4-Carboxymethylenebut-2-en-4-olide lactonohydrolase (EC 3.1.1.45), encoded by ML5_1145 or ML5_5078 or MetaCyc_GHVN_21_MONOMER or MetaCyc_GHVN_756_MONOMER or MetaCyc_GHVN_1162_MONOMER or MetaCyc_GHVN_1522_MONOMER.
- H(+) + glycolate + Cl(-) ⇌ chloroacetate + H2O in the intracellular. Chloroacetic acid halidohydrolase (EC 3.8.1.10, 3.8.1.2, 3.8.1.3, 3.8.1.9), encoded by ML5_5535.
- H2O + 2,5-dichloro-trans-dienelactone ⇌ H(+) + 2,5-dichloro-4-oxohex-2-enedioate(2-) in the intracellular. 4-carboxymethylenebut-2-en-4-olide lactonohydrolase (EC 3.1.1.45), encoded by ML5_1145 or ML5_5078.
- H(+) + NADH(2-) + benzene + dioxygen ⇌ cis-1,2-dihydrobenzene-1,2-diol + NAD(+) in the intracellular. benzene,NADH:oxygene 1,2-oxidoreductase (EC 1.14.12.3), encoded by ML5_3987.
- H2O + cis-2-chloro-4-carboxylatomethylenebut-2-en-1,4-olide ⇌ H(+) + 2-chloromaleylacetate in the intracellular. R05511 (EC 3.1.1.45), encoded by ML5_1145 or ML5_5078.
- H2O + protoanemonin ⇌ H(+) + cis-Acetylacrylate in the intracellular. Protoanemonin lactonohydrolase (EC 3.1.1.45), encoded by ML5_1145 or ML5_5078.
- H2O + 2,3,5-Trichlorodienelactone ⇌ H(+) + 2,3,5-trichloromaleylacetic acid in the intracellular. 2,3,5-trichlorodienelactone lactonohydrolase (EC 3.1.1.45), encoded by ML5_1145 or ML5_5078.

Genes: ML5_1145, ML5_5078, MetaCyc_GHVN_21_MONOMER, MetaCyc_GHVN_756_MONOMER, MetaCyc_GHVN_1162_MONOMER, MetaCyc_GHVN_1522_MONOMER, ML5_5535, ML5_3987